Cell cycle organisation > mitosis and meiosis > meiotic recombination > meiotic crossover > class II interference-insensitive crossover pathway > MUS81-dependent pathway > MUS81-EME1 Holliday junction cleavage heterodimer
Selaginella moellendorffii, MapMan bin assignment (PLAZA 5.0)

Identifier: 13.3.5.5.2.1.1
Parent bin: Cell cycle organisation > mitosis and meiosis > meiotic recombination > meiotic crossover > class II interference-insensitive crossover pathway > MUS81-dependent pathway
Child terms with annotated genes: Cell cycle organisation > mitosis and meiosis > meiotic recombination > meiotic crossover > class II interference-insensitive crossover pathway > MUS81-dependent pathway > MUS81-EME1 Holliday junction cleavage heterodimer > component MUS81 (1); Cell cycle organisation > mitosis and meiosis > meiotic recombination > meiotic crossover > class II interference-insensitive crossover pathway > MUS81-dependent pathway > MUS81-EME1 Holliday junction cleavage heterodimer > component EME1 (2)

Cell cycle organisation > mitosis and meiosis > meiotic recombination > meiotic crossover > class II interference-insensitive crossover pathway > MUS81-dependent pathway > MUS81-EME1 Holliday junction cleavage heterodimer > component MUS81 (1):
SMO337G0105

Cell cycle organisation > mitosis and meiosis > meiotic recombination > meiotic crossover > class II interference-insensitive crossover pathway > MUS81-dependent pathway > MUS81-EME1 Holliday junction cleavage heterodimer > component EME1 (2):
SMO352G0072, SMO288G0013
